Organism: Oryza sativa Kitaake
Source: MapMan bin assignment (PLAZA 5.0)

Genes assigned to this bin (1):
- OsKitaake08g137400

MapMan bin: Carbohydrate metabolism > starch metabolism > degradation > dephosphorylation > alpha-amylase-binding scaffold protein (LSF1)
Identifier: 3.2.3.2.3
Parent bin: Carbohydrate metabolism > starch metabolism > degradation > dephosphorylation
